# C5-Branched dibasic acid metabolism - Haloarcula hispanica N601
KEGG pathway hhn00660
Organism: Haloarcula hispanica N601 (Prokaryotes > Archaea > Methanobacteriota > Haloarcula)
Projected from a reference pathway through KEGG orthologs, so not all of it need apply to this organism.
Class: Metabolism > Carbohydrate metabolism

## Isoleucine biosynthesis, pyruvate => 2-oxobutanoate (module M00535, complete in this genome)
Step 1: Pyruvate => (R)-2-Methylmalate. Acetyl-CoA + Pyruvate + H2O <=> (R)-2-Methylmalate + CoA (R07399, EC 2.3.3.21). Catalysed by (R)-citramalate synthase: HISP_11335.
Step 2: (R)-2-Methylmalate <=> 2-Methylmaleate. (R)-2-Methylmalate <=> 2-Methylmaleate + H2O (R03896, EC 4.2.1.35). Catalysed by 3-isopropylmalate/(R)-2-methylmalate dehydratase large subunit: HISP_05505; 3-isopropylmalate/(R)-2-methylmalate dehydratase small subunit: HISP_05510.
Step 3: 2-Methylmaleate <=> D-erythro-3-Methylmalate. 2-Methylmaleate + H2O <=> D-erythro-3-Methylmalate (R03898, EC 4.2.1.35). Catalysed by 3-isopropylmalate/(R)-2-methylmalate dehydratase large subunit: HISP_05505; 3-isopropylmalate/(R)-2-methylmalate dehydratase small subunit: HISP_05510.
Step 4: D-erythro-3-Methylmalate <=> 2-Oxobutanoate. 2-Oxobutanoate + CO2 + NADH + H+ <=> D-erythro-3-Methylmalate + NAD+ (R00994, EC 1.1.1.85). Catalysed by 3-isopropylmalate dehydrogenase: HISP_05520.

## Further reactions
* Pyruvate => (S)-2-Acetolactate. (S)-2-Acetolactate + CO2 <=> 2 Pyruvate (R00226, EC 2.2.1.6). Catalysed by acetolactate synthase I/II/III large subunit: HISP_04565, HISP_05485, HISP_16835; acetolactate synthase I/III small subunit: HISP_05490.
* L-threo-3-Methylaspartate <=> L-Glutamate (R00262, EC 5.4.99.1). Catalysed by methylaspartate mutase sigma subunit: HISP_06845, HISP_08220; methylaspartate mutase epsilon subunit: HISP_06850.
* Propanoyl-CoA + Glyoxylate <=> L-erythro-3-Methylmalyl-CoA (R00934, EC 4.1.3.24). Catalysed by beta-methylmalyl-CoA/(S)-malyl-CoA lyase: HISP_06865.
* L-erythro-3-Methylmalyl-CoA <=> 2-Methylfumaryl-CoA. L-erythro-3-Methylmalyl-CoA <=> 2-Methylfumaryl-CoA + H2O (R05076, EC 4.2.1.148). Catalysed by 2-methylfumaryl-CoA hydratase: HISP_06860.
* Itaconate <=> Itaconyl-CoA. ATP + Itaconate + CoA <=> ADP + Orthophosphate + Itaconyl-CoA (R02404, EC 6.2.1.5). Catalysed by succinyl-CoA synthetase alpha subunit: HISP_05970; succinyl-CoA synthetase beta subunit: HISP_05975.
* L-threo-3-Methylaspartate => Mesaconate. L-threo-3-Methylaspartate <=> Mesaconate + Ammonia (R03696, EC 4.3.1.2). Catalysed by methylaspartate ammonia-lyase: HISP_06855.

## Modules complete in this genome
* Isoleucine biosynthesis, pyruvate => 2-oxobutanoate (M00535)
